AGORA2 Clostridium bolteae ATCC BAA 613: Bile acid metabolism
Organism: Clostridium bolteae ATCC BAA 613
4 reactions and 1 gene.

1. Glycochenodeoxycholate hydrolysis by bile salt hydrolase (EC 3.5.1.24)
   glycochenodeoxycholate + H2O → chenodeoxycholate + Glycine + H+  (extracellular space)
   Genes: 411902.9.1937.peg

2. Glycocholate hydrolysis by bile salt hydrolase (EC 3.5.1.24)
   glycocholate + H2O → Cholate + Glycine + H+  (extracellular space)
   Genes: 411902.9.1937.peg

3. Taurochenodeoxycholate hydrolysis by bile salt hydrolase (EC 3.5.1.24, EC 3.5.1.74)
   H2O + taurochenodeoxycholate → chenodeoxycholate + H+ + Taurine  (extracellular space)
   Genes: 411902.9.1937.peg

4. Taurocholate hydrolysis by bile salt hydrolase (EC 3.5.1.24)
   H2O + taurocholate → Cholate + H+ + Taurine  (extracellular space)
   Genes: 411902.9.1937.peg